5-methoxycarbonylmethyl-2-thiouridine-tRNA biosynthesis in Williopsis jadinii

Class: tRNA modification. Proteins placed by automatic annotation (unreviewed entries).

Member: tRNA carboxymethyluridine synthase (EC 2.3.1.311). Genes: CYBJADRAFT_168910 (A0A0H5C6W6)
  uridine(34) in tRNA + acetyl-CoA + S-adenosyl-L-methionine + H2O = 5-(carboxymethyl)uridine(34) in tRNA + 5'-deoxyadenosine + L-methionine + CoA + 2 H(+) [RHEA:61020]
Other members. Genes: CYBJADRAFT_146896 (A0A0H5C377), UBA4 (CYBJADRAFT_174008, A0A0H5C8P2), CYBJADRAFT_167227 (A0A0H5CA63), URM1 (CYBJADRAFT_170139, A0A1E4RU51), NCS6 (CYBJADRAFT_178812, A0A1E4RUP2), URM1 (CYBJADRAFT_191759, A0A1E4RWF0), CYBJADRAFT_131269 (A0A1E4RWN7), NCS2 (CYBJADRAFT_169036, A0A1E4RXL6), CYBJADRAFT_174373 (A0A1E4RXW2), CYBJADRAFT_162502 (A0A1E4S2E0)
